Alpha-ribazole biosynthesis in Paracoccus alkanivorans

Class: Nucleoside biosynthesis. Proteins placed by automatic annotation (unreviewed entries).

Sub-pathway: alpha-ribazole from 5,6-dimethylbenzimidazole
Step 1 of 2: nicotinate-nucleotide--dimethylbenzimidazole phosphoribosyltransferase (EC 2.4.2.21). Genes: cobT (C9E81_05225, A0A3M0MEC8)
  5,6-dimethylbenzimidazole + nicotinate beta-D-ribonucleotide = alpha-ribazole 5'-phosphate + nicotinate + H(+) [RHEA:11196]
